Oxidative phosphorylation in Paenibacillus monticola

Class: Energy metabolism. Proteins placed by automatic annotation (unreviewed entries).

Member: cytochrome-c oxidase (EC 7.1.1.9). Genes: ctaD (GJB61_21035, A0A7X2H8J0)
  4 Fe(II)-[cytochrome c] + O2 + 8 H(+)(in) = 4 Fe(III)-[cytochrome c] + 2 H2O + 4 H(+)(out) [RHEA:11436]
Member: cytochrome-c oxidase (EC 7.1.1.9). Genes: qoxB (GJB61_00610, A0A7X2H0V4)
  4 Fe(II)-[cytochrome c] + O2 + 8 H(+)(in) = 4 Fe(III)-[cytochrome c] + 2 H2O + 4 H(+)(out) [RHEA:11436]
  2 a quinol + O2 = 2 a quinone + 2 H2O [RHEA:55376]
